Pathway: Tyrosine metabolism - Alteromonas marina
KEGG pathway amab00350
Organism: Alteromonas marina (Prokaryotes > Bacteria > other Gammaproteobacteria > Alteromonas)
The steps and any description are KEGG's general ones. This genome's genes are matched to them by orthology.
Only part of this genome's gene assignments is listed here.
Class: Metabolism > Amino acid metabolism

Tyrosine degradation, tyrosine => homogentisate (module M00044, partly present):
(1) L-Tyrosine <=> 3-(4-Hydroxyphenyl)pyruvate. L-Tyrosine + 2-Oxoglutarate <=> 3-(4-Hydroxyphenyl)pyruvate + L-Glutamate (R00734, EC 2.6.1.1, 2.6.1.9). Catalysed by aspartate aminotransferase: ACI7YQ_10695; histidinol-phosphate aminotransferase: ACI7YQ_11050, hisC (ACI7YQ_12355), ACI7YQ_15810.
(2) 3-(4-Hydroxyphenyl)pyruvate => Homogentisate. 3-(4-Hydroxyphenyl)pyruvate + Oxygen <=> Homogentisate + CO2 (R02521, EC 1.13.11.27). Catalysed by 4-hydroxyphenylpyruvate dioxygenase: hppD (ACI7YQ_07240).
(3) Homogentisate => 4-Maleylacetoacetate. Homogentisate + Oxygen <=> 4-Maleylacetoacetate (R02519, EC 1.13.11.5). Catalysed by homogentisate 1,2-dioxygenase: hmgA (ACI7YQ_07245).
(4) 4-Maleylacetoacetate <=> 4-Fumarylacetoacetate (R03181, EC 5.2.1.2). Catalysed by maleylacetoacetate isomerase: maiA (ACI7YQ_05300).
(5) 4-Fumarylacetoacetate => Acetoacetate + Fumarate. Acetoacetate + Fumarate <=> 4-Fumarylacetoacetate + H2O (R01364, EC 3.7.1.2). Catalysed by fumarylacetoacetate (FAA) hydrolase: ACI7YQ_05295.

Further reactions:
- Succinate semialdehyde => Succinate. Succinate semialdehyde + NAD+ + H2O <=> Succinate + NADH + H+ (R00713, EC 1.2.1.16). Catalysed by succinate-semialdehyde dehydrogenase / glutarate-semialdehyde dehydrogenase: ACI7YQ_18815.
- Succinate semialdehyde => Succinate. Succinate semialdehyde + NADP+ + H2O <=> Succinate + NADPH + H+ (R00714, EC 1.2.1.16, 1.2.1.79). Catalysed by succinate-semialdehyde dehydrogenase / glutarate-semialdehyde dehydrogenase: ACI7YQ_18815.
- 3,4-Dihydroxyphenylethyleneglycol <=> 3,4-Dihydroxymandelaldehyde. 3,4-Dihydroxyphenylethyleneglycol + NAD+ <=> 3,4-Dihydroxymandelaldehyde + NADH + H+ (R04880, EC 1.1.1.1). Catalysed by S-(hydroxymethyl)glutathione dehydrogenase / alcohol dehydrogenase: ACI7YQ_14835.
